Organism: Thermanaerovibrio acidaminovorans DSM 6589, genome GCF_000024905.1 (Synergistota); 2 of 33 orthologous groups of one pathway present.

- Rpl7Ae, Ribosomal protein L7Ae (RNA K-turn-binding protein) (COG1358): TACI_RS06135 (WP_012869934.1, 82 aa)
- RPL14A, Ribosomal protein L14E/L6E/L27E (COG2163): TACI_RS05990 (WP_012869906.1, 97 aa)
Not found in this genome: RPP1A (COG2058), RPL13 (COG4352), RPL15A (COG1632), RPL18A (COG1727), RPL19A (COG2147), RPL20A (COG2157), RPL21A (COG2139), RPL24A (COG2075), RPL30E (COG1911), RPL31A (COG2097), Rpl32e (COG1717), RPL34A (COG2174), Rpl35A (COG2451), RPL43A (COG1997), RPL37A (COG2126), RPL39 (COG2167), RPL40A (COG1552), RPL42A (COG1631), RPS3A (COG1890), RPS4A (COG1471), RPS6A (COG2125), RPS8A (COG2007), RPS17A (COG1383), RPS19A (COG2238), RPS24A (COG2004), RPS25 (COG4901), RPS26B (COG4830), RPS27ae (COG1998), RPS27A (COG2051), RPS28A (COG2053), RPS30 (COG4919)

Pathway or system: Archaeal ribosomal proteins.
